# Gpa33
Organism: Mus musculus (translated from human by orthology)
Evidence: text mining, prediction, high-throughput screens or automatic expansion of pathway diagrams; not curated as such by hand
Identifier: A0A0R4J209

Text-mined or predicted regulation:
1. Cdx1 (Homeobox protein CDX-1) induces transcription of Gpa33 [ExTRI, GEREDB; PMID 18979632]
2. Transcription factors without a cited paper, each regulates transcription of Gpa33: Cdx2 [ARACNe-GTEx, ReMap, DoRothEA confidence C]; Ctcf, Egr1, Ets1, Foxa1, Stat1 [PAZAR, DoRothEA confidence D]; Hnf4a [ARACNe-GTEx, PAZAR, DoRothEA confidence D]; Prox1 [ReMap, DoRothEA confidence D]